L-homocysteine biosynthesis in Pseudomonas mosselii

Class: Amino-acid biosynthesis. Proteins placed by automatic annotation (unreviewed entries).

Sub-pathway: L-homocysteine from S-adenosyl-L-homocysteine
Step 1 of 1: adenosylhomocysteinase (EC 3.13.2.1). Genes: ahcY (FEM01_09725, A0A5R8Z902)
  S-adenosyl-L-homocysteine + H2O = L-homocysteine + adenosine [RHEA:21708]
